Organism: Sphingobacterium psychroaquaticum. Proteins placed by automatic annotation (unreviewed entries).

Sub-pathway: AMP from ADP
Step 1 of 1: adenylate kinase (EC 2.7.4.3). Genes: adk (SAMN05660862_0788, A0A1X7IFS7)
  AMP + ATP = 2 ADP [RHEA:12973]

Sub-pathway: AMP from adenine
Step 1 of 1: adenine phosphoribosyltransferase (EC 2.4.2.7). Genes: apt (SAMN05660862_0206, A0A1X7HXK1)
  AMP + diphosphate = 5-phospho-alpha-D-ribose 1-diphosphate + adenine [RHEA:16609]

Pathway: AMP biosynthesis via salvage pathway (purine metabolism) in Sphingobacterium psychroaquaticum.
